RNA biosynthesis > RNA polymerase III-dependent transcription > TFIIIf transcription factor heterodimer
Medicago truncatula, MapMan bin assignment (PLAZA 5.0)

Identifier: 15.4.6
Parent bin: RNA biosynthesis > RNA polymerase III-dependent transcription
Child terms with annotated genes: RNA biosynthesis > RNA polymerase III-dependent transcription > TFIIIf transcription factor heterodimer > small subunit (2); RNA biosynthesis > RNA polymerase III-dependent transcription > TFIIIf transcription factor heterodimer > large subunit (2)

RNA biosynthesis > RNA polymerase III-dependent transcription > TFIIIf transcription factor heterodimer > small subunit (2):
Medtr5g019810 Medtr5g026040

RNA biosynthesis > RNA polymerase III-dependent transcription > TFIIIf transcription factor heterodimer > large subunit (2):
- Medtr1g080300
- Medtr4g036455
